L-threonine degradation via oxydo-reductase pathway in Pricia antarctica

Class: Amino-acid degradation. Proteins placed by automatic annotation (unreviewed entries).

Sub-pathway: glycine from L-threonine
Step 2 of 2: glycine C-acetyltransferase (EC 2.3.1.29). Genes: kbl (SAMN05421636_101415, A0A1G6WUQ0)
  glycine + acetyl-CoA = (2S)-2-amino-3-oxobutanoate + CoA [RHEA:20736]
